MapMan bin: Cell cycle organisation > DNA replication > elongation > DNA-tracking platform > PCNA sliding clamp loader complex
Species: Lupinus albus
Database: MapMan bin assignment (PLAZA 5.0)
Identifier: 13.2.3.4.2
Parent bin: Cell cycle organisation > DNA replication > elongation > DNA-tracking platform
Child terms with annotated genes: Cell cycle organisation > DNA replication > elongation > DNA-tracking platform > PCNA sliding clamp loader complex > component RFC1 (1); Cell cycle organisation > DNA replication > elongation > DNA-tracking platform > PCNA sliding clamp loader complex > component RFC2 (1); Cell cycle organisation > DNA replication > elongation > DNA-tracking platform > PCNA sliding clamp loader complex > component RFC3 (1); Cell cycle organisation > DNA replication > elongation > DNA-tracking platform > PCNA sliding clamp loader complex > component RFC4 (1); Cell cycle organisation > DNA replication > elongation > DNA-tracking platform > PCNA sliding clamp loader complex > component RFC5 (1)

Cell cycle organisation > DNA replication > elongation > DNA-tracking platform > PCNA sliding clamp loader complex > component RFC1 (1):
Lalb_Chr01g0005801

Cell cycle organisation > DNA replication > elongation > DNA-tracking platform > PCNA sliding clamp loader complex > component RFC2 (1):
Lalb_Chr09g0333241

Cell cycle organisation > DNA replication > elongation > DNA-tracking platform > PCNA sliding clamp loader complex > component RFC3 (1):
- Lalb_Chr02g0157371

Cell cycle organisation > DNA replication > elongation > DNA-tracking platform > PCNA sliding clamp loader complex > component RFC4 (1):
- Lalb_Chr08g0241231

Cell cycle organisation > DNA replication > elongation > DNA-tracking platform > PCNA sliding clamp loader complex > component RFC5 (1):
Lalb_Chr11g0065951
